A KEGG organism pathway
Organism: Mixta hanseatica (Prokaryotes > Bacteria > Enterobacteria > Mixta)
The steps and any description are KEGG's general ones. This genome's genes are matched to them by orthology.
Only part of this genome's gene assignments is listed here.

Reactions
  Benzoyl phosphate => Benzoate. Benzoyl phosphate + H2O <=> Benzoate + Orthophosphate (R01421, EC 3.6.1.7). Catalysed by acylphosphatase: yccX (K6958_08075).
  Phenol => 4-Hydroxybenzoate. 4-Hydroxybenzoate <=> Phenol + CO2 (R01238, EC 4.1.1.61). Catalysed by flavin prenyltransferase: K6958_10550, K6958_14070; vanillate/4-hydroxybenzoate decarboxylase subunit D: K6958_10560.

This pathway is Aminobenzoate degradation - Mixta hanseatica.
KEGG pathway mhan00627
Class: Metabolism > Xenobiotics biodegradation and metabolism
